Organism: Saccharum spontaneum
Source: MapMan bin assignment (PLAZA 5.0)

Genes assigned to this bin (2):
- Sspon.05G0001110-1P
- Sspon.05G0031450-1C

MapMan bin: Vesicle trafficking > post-Golgi trafficking > vesicle tethering > HOPS/CORVET tethering complexes > HOPS-specific component VPS41/VAM2
Identifier: 22.3.4.9.6
Parent bin: Vesicle trafficking > post-Golgi trafficking > vesicle tethering > HOPS/CORVET tethering complexes
